NFATC1: predicted functional interactions
Reactome functional interaction network. Organism: Homo sapiens.

- NFATC1 has a predicted functional interaction (classifier score) with ATF2 (0.89), CBFB (0.91), EP300 (0.91), FOXK2 (0.91), FOXP3 (0.91), JUND (0.89).